A KEGG organism pathway
Organism: Patella vulgata (common limpet) (Eukaryotes > Animals > other Protostomes > Mollusks)
Genes are placed on KEGG's reference pathway by orthology. The organism may not use every step.
Only part of this genome's gene assignments is listed here.

[Genes]
- 126818365: DNA-directed RNA polymerase I subunit RPA1 [K02999; EC 2.7.7.6]
- 126828402: DNA-directed RNA polymerase I subunit RPA12 [K03000]
- 126807649: DNA-directed RNA polymerase I subunit RPA2 [K03002; EC 2.7.7.6]
- 126830926: DNA-directed RNA polymerase I subunit RPA49 [K03005]
- 126828088: DNA-directed RNA polymerase II subunit RPB1 [K03006; EC 2.7.7.6]
- 126825709: DNA-directed RNA polymerase II subunit RPB11 [K03008]
- 126815849: DNA-directed RNA polymerase II subunit RPB2 [K03010; EC 2.7.7.6]
- 126814234: DNA-directed RNA polymerase II subunit RPB3 [K03011]
- 126808408: DNA-directed RNA polymerase II subunit RPB4 [K03012]
- 126818473: DNA-directed RNA polymerases I, II, and III subunit RPABC1 [K03013]
- 126820967: DNA-directed RNA polymerase II subunit RPB7 [K03015]
- 126820891: DNA-directed RNA polymerase II subunit RPB9 [K03017]
- 126811927: DNA-directed RNA polymerase III subunit RPC1 [K03018; EC 2.7.7.6]
- 126811468: DNA-directed RNA polymerase III subunit RPC8 [K03022]
- 126818971: DNA-directed RNA polymerase III subunit RPC3 [K03023]
- 126817121: DNA-directed RNA polymerase III subunit RPC7 [K03024]
- 126821124: DNA-directed RNA polymerase III subunit RPC6 [K03025]
- 126810745: DNA-directed RNA polymerase III subunit RPC4 [K03026]
- 126821922: DNA-directed RNA polymerases I and III subunit RPAC1 [K03027]
- 126812007: DNA-directed RNA polymerase III subunit RPC5 [K14721]
- 126819062: DNA-directed RNA polymerase II subunit GRINL1A [K21987]

This pathway is RNA polymerase - Patella vulgata (common limpet).
KEGG pathway pvul03020
Class: Genetic Information Processing > Transcription
